AGORA2 Vibrio sinaloensis DSM 21326: Vitamin B12 metabolism
Organism: Vibrio sinaloensis DSM 21326
15 reactions and 13 genes.

1. Cobinamide adenyltransferase (CBIAT), EC 2.5.1.17
   ATP + Cobinamide + proton ⇌ Adenosyl cobinamide + triphosphate(5-)  (cytosol)
   Genes: RH45_RS17755 or RH45_RS13200

2. Adenosyl cobinamide kinase (ADOCBIK), EC 2.7.1.156
   Adenosyl cobinamide + ATP → Adenosyl cobinamide phosphate + ADP + proton  (cytosol)
   Genes: RH45_RS09225

3. Adenosyl cobinamide phosphate guanyltransferase (ACBIPGT), EC 2.7.1.156
   Adenosyl cobinamide phosphate + GTP + proton → Adenosine-GDP-cobinamide + Diphosphate  (cytosol)
   Genes: RH45_RS09225

4. Adenosylcobalamin 5-phosphate synthase (ADOCBLS), EC 3.1.3.73
   Adenosine-GDP-cobinamide + N1-(alpha-D-ribosyl)-5,6-dimethylbenzimidazole → Adenosylcobalamin + GMP + proton  (cytosol)
   Genes: RH45_RS09230

5. Adenosyl cobinamide kinase (GTP) (ADOCBIK2), EC 2.7.1.156
   Adenosyl cobinamide + GTP → Adenosyl cobinamide phosphate + GDP + proton  (cytosol)
   Genes: RH45_RS09225

6. Oxygen Independent coproporphyrinogen-III oxidase (CPPPGO2), EC 1.3.99.22
   2 S-Adenosyl-L-methionine + Coproporphyrinogen III → 2 Carbon dioxide + 2 5-Deoxyadenosine + 2 L-methionine + Protoporphyrinogen IX  (cytosol)
   Genes: RH45_RS20180

7. protoporphyrinogen oxidase (anaerobic) (PPPGO3), EC 1.3.3.4
   3 Fumarate + Protoporphyrinogen IX → Protoporphyrin + 3 Succinate  (cytosol)
   Genes: RH45_RS06815

8. cob(I)yrinic acid a,c-diamide adenosyltransferase (CYRDAAT), EC 2.5.1.17
   ATP + Cob(I)yrinate a,c diamide + proton → Adenosyl cobyrinate diamide + triphosphate(5-)  (cytosol)
   Genes: RH45_RS13200 or RH45_RS17755

9. adenosylcobyric acid synthase (glutamine-hydrolysing) (ADCYRS), EC 6.3.5.10
   Adenosyl cobyrinate diamide + 4 ATP + 4 L-glutamine + 4 Water → adenosyl-cobyric acid + 4 ADP + 4 L-glutamate + 4 proton + 4 hydrogenphosphate  (cytosol)
   Genes: RH45_RS08505

10. adenosylcobinamide-phosphate synthase (ADCPS1), EC 6.3.1.10
   adenosyl-cobyric acid + 1-Aminopropan-2-ol + ATP → Adenosyl cobinamide + ADP + proton + hydrogenphosphate  (cytosol)
   Genes: RH45_RS19085

11. adenosylcobinamide-phosphate synthase (ADCPS2), EC 6.3.1.10
   adenosyl-cobyric acid + D-1-Aminopropan-2-ol O-phosphate + ATP → Adenosyl cobinamide phosphate + ADP + proton + hydrogenphosphate  (cytosol)
   Genes: RH45_RS19085

12. alpha-ribazole 5-phosphate phosphatase (RZ5PP), EC 3.1.3.-
   N1-(5-Phospho-alpha-D-ribosyl)-5,6-dimethylbenzimidazole + Water → hydrogenphosphate + N1-(alpha-D-ribosyl)-5,6-dimethylbenzimidazole  (cytosol)
   Genes: RH45_RS09220

13. sirohydrochlorin ferrochelatase (SHCHF), EC 2.1.1.107, 1.3.1.76, 4.99.1.4
   Fe2+ + sirohydrochlorin → 3 proton + Siroheme  (cytosol)
   Genes: RH45_RS13950

14. S adenosyl L methionine uroporphyrinogen III C methyltransferase (UPP3MT3)
   S-Adenosyl-L-methionine + Uroporphyrinogen III ⇌ S-Adenosyl-L-homocysteine + proton + Precorrin 1  (cytosol)
   Genes: RH45_RS10940 or RH45_RS00355 or RH45_RS07975

15. S adenosyl L methionine precorrin 1 C methyltransferase (P1CM)
   S-Adenosyl-L-methionine + Precorrin 1 ⇌ S-Adenosyl-L-homocysteine + dihydrosirohydrochlorin  (cytosol)
   Genes: RH45_RS00355 or RH45_RS10940 or RH45_RS07975

Genes: RH45_RS09225, RH45_RS19085, RH45_RS08505, RH45_RS09230, RH45_RS17755, RH45_RS13200, RH45_RS20180, RH45_RS00355, RH45_RS10940, RH45_RS07975, RH45_RS06815, RH45_RS09220, RH45_RS13950